# Protein modification > glycosylation > N-linked glycosylation > complex N-glycan maturation

Organism: Physcomitrium patens
Source: MapMan bin assignment (PLAZA 5.0)

Protein modification > glycosylation > N-linked glycosylation > complex N-glycan maturation > class-I glucosidase I (1):
- LOC112289032 (mannosyl-oligosaccharide glucosidase GCS1)

Protein modification > glycosylation > N-linked glycosylation > complex N-glycan maturation > alpha-1,4-fucosyltransferase (1):
- LOC112295359 (alpha-(1,4)-fucosyltransferase)

Protein modification > glycosylation > N-linked glycosylation > complex N-glycan maturation > class-II glucosidase II heterodimer (2):
LOC112275256, LOC112296109

Protein modification > glycosylation > N-linked glycosylation > complex N-glycan maturation > class-I alpha-mannosidase I (2):
LOC112276117 LOC112276346

Protein modification > glycosylation > N-linked glycosylation > complex N-glycan maturation > class-II alpha-mannosidase II (1):
LOC112275693

Protein modification > glycosylation > N-linked glycosylation > complex N-glycan maturation > N-acetylglucosamine transferase (GnT-I) (2):
- Pp3c12_4490
- LOC112275318 (alpha-1,3-mannosyl-glycoprotein 2-beta-N-acetylglucosaminyltransferase)

Protein modification > glycosylation > N-linked glycosylation > complex N-glycan maturation > N-acetylglucosaminyltransferase (GnT-II) (2):
LOC112289173, LOC112286128

Protein modification > glycosylation > N-linked glycosylation > complex N-glycan maturation > beta-1,2-xylosyltransferase (1):
LOC112291590

Protein modification > glycosylation > N-linked glycosylation > complex N-glycan maturation > alpha-1,3-fucosyltransferase (1):
LOC112288886

Identifier: 18.1.1.6
Parent bin: Protein modification > glycosylation > N-linked glycosylation
Child terms with annotated genes: Protein modification > glycosylation > N-linked glycosylation > complex N-glycan maturation > class-I glucosidase I (1); Protein modification > glycosylation > N-linked glycosylation > complex N-glycan maturation > alpha-1,4-fucosyltransferase (1); Protein modification > glycosylation > N-linked glycosylation > complex N-glycan maturation > class-II glucosidase II heterodimer (2); Protein modification > glycosylation > N-linked glycosylation > complex N-glycan maturation > class-I alpha-mannosidase I (2); Protein modification > glycosylation > N-linked glycosylation > complex N-glycan maturation > class-II alpha-mannosidase II (1); Protein modification > glycosylation > N-linked glycosylation > complex N-glycan maturation > N-acetylglucosamine transferase (GnT-I) (2); Protein modification > glycosylation > N-linked glycosylation > complex N-glycan maturation > N-acetylglucosaminyltransferase (GnT-II) (2); Protein modification > glycosylation > N-linked glycosylation > complex N-glycan maturation > beta-1,2-xylosyltransferase (1); Protein modification > glycosylation > N-linked glycosylation > complex N-glycan maturation > alpha-1,3-fucosyltransferase (1)
